A KEGG organism pathway
Organism: Roseburia faecis (Prokaryotes > Bacteria > Clostridia > Roseburia)
Derived from the reference map by orthology, which does not show that the pathway is active here.

[Reaction sequence 1]
Step 1: 5-(2-Hydroxyethyl)-4-methylthiazole => 4-Methyl-5-(2-phosphooxyethyl)thiazole. ATP + 5-(2-Hydroxyethyl)-4-methylthiazole <=> ADP + 4-Methyl-5-(2-phosphooxyethyl)thiazole (R04448, EC 2.7.1.50). Catalysed by hydroxyethylthiazole kinase: thiM (ACIRUI_09160).
Step 2: New starting compound: 4-Amino-5-hydroxymethyl-2-methylpyrimidine => 4-Amino-2-methyl-5-(phosphooxymethyl)pyrimidine. ATP + 4-Amino-5-hydroxymethyl-2-methylpyrimidine <=> ADP + 4-Amino-2-methyl-5-(phosphooxymethyl)pyrimidine (R03471, EC 2.7.1.49). Catalysed by hydroxymethylpyrimidine/phosphomethylpyrimidine kinase: thiD (ACIRUI_16605).
Step 3: 4-Amino-2-methyl-5-(phosphooxymethyl)pyrimidine => 4-Amino-5-hydroxymethyl-2-methylpyrimidine diphosphate. ATP + 4-Amino-2-methyl-5-(phosphooxymethyl)pyrimidine <=> ADP + 4-Amino-5-hydroxymethyl-2-methylpyrimidine diphosphate (R04509, EC 2.7.4.7). Catalysed by hydroxymethylpyrimidine/phosphomethylpyrimidine kinase: thiD.
Step 4: 4-Amino-5-hydroxymethyl-2-methylpyrimidine diphosphate + 4-Methyl-5-(2-phosphooxyethyl)thiazole => Thiamin monophosphate. 4-Amino-5-hydroxymethyl-2-methylpyrimidine diphosphate + 4-Methyl-5-(2-phosphooxyethyl)thiazole <=> Diphosphate + Thiamin monophosphate (R03223, EC 2.5.1.3). Catalysed by thiamine-phosphate pyrophosphorylase: thiE (ACIRUI_09170), ACIRUI_15970.

[Reaction sequence 2 (genes listed for only part of it)]
Step 1: Sulfur-carrier protein => Adenylyl-[sulfur-carrier protein]. Reaction R07459. No gene is listed for this step.
Step 2: Adenylyl-[sulfur-carrier protein] => Thiocarboxy-[sulfur-carrier protein]. [Enzyme]-S-sulfanylcysteine + Adenylyl-[sulfur-carrier protein] + Reduced acceptor <=> AMP + Thiocarboxy-[sulfur-carrier protein] + [Enzyme]-cysteine + Acceptor (R07461, EC 2.8.1.4). Catalysed by tRNA uracil 4-sulfurtransferase: thiI (ACIRUI_04910).
Step 3: New starting compound: L-Tyrosine => Iminoglycine. L-Tyrosine + S-Adenosyl-L-methionine + Reduced acceptor <=> Iminoglycine + 4-Cresol + 5'-Deoxyadenosine + L-Methionine + Acceptor (R10246, EC 4.1.99.19). Catalysed by 2-iminoacetate synthase: thiH (ACIRUI_15965).
Step 4: 1-Deoxy-D-xylulose 5-phosphate + Iminoglycine + Thiocarboxy-[sulfur-carrier protein] => 2-[(2R,5Z)-2-Carboxy-4-methylthiazol-5(2H)-ylidene]ethyl phosphate. 1-Deoxy-D-xylulose 5-phosphate + Iminoglycine + Thiocarboxy-[sulfur-carrier protein] <=> 2-[(2R,5Z)-2-Carboxy-4-methylthiazol-5(2H)-ylidene]ethyl phosphate + Sulfur-carrier protein + 2 H2O (R10247, EC 2.8.1.10). Catalysed by thiazole synthase: ACIRUI_15960.
Step 5: 2-[(2R,5Z)-2-Carboxy-4-methylthiazol-5(2H)-ylidene]ethyl phosphate => 2-(2-Carboxy-4-methylthiazol-5-yl)ethyl phosphate. Reaction R09977. No gene is listed for this step.
Step 6: New starting compound: Aminoimidazole ribotide => 4-Amino-2-methyl-5-(phosphooxymethyl)pyrimidine. Aminoimidazole ribotide + S-Adenosyl-L-methionine <=> 4-Amino-2-methyl-5-(phosphooxymethyl)pyrimidine + 5'-Deoxyadenosine + L-Methionine + Formate + CO (R03472, EC 4.1.99.17). Catalysed by phosphomethylpyrimidine synthase: thiC (ACIRUI_05240).
Step 7: 4-Amino-2-methyl-5-(phosphooxymethyl)pyrimidine => 4-Amino-5-hydroxymethyl-2-methylpyrimidine diphosphate. Reaction R04509 (thiD), as in step 3 of reaction sequence 1.
Step 8: 4-Amino-5-hydroxymethyl-2-methylpyrimidine diphosphate + 2-(2-Carboxy-4-methylthiazol-5-yl)ethyl phosphate => Thiamin monophosphate. 4-Amino-5-hydroxymethyl-2-methylpyrimidine diphosphate + 2-(2-Carboxy-4-methylthiazol-5-yl)ethyl phosphate <=> Thiamin monophosphate + Diphosphate + CO2 (R10712, EC 2.5.1.3). Catalysed by thiamine-phosphate pyrophosphorylase: thiE, ACIRUI_15970.
Step 9: Thiamin monophosphate => Thiamin diphosphate. Reaction R00617. No gene is listed for this step.

[Further reactions]
* Thiamin monophosphate => Thiamine. Thiamin monophosphate + H2O <=> Thiamine + Orthophosphate (R02135, EC 3.1.3.100). Catalysed by ribosome biogenesis GTPase / thiamine phosphate phosphatase: rsgA (ACIRUI_00330).
* Thiamine => Thiamin diphosphate. ATP + Thiamine <=> AMP + Thiamin diphosphate (R00619, EC 2.7.6.2). Catalysed by thiamine pyrophosphokinase: ACIRUI_00340.
* Thiamin diphosphate => Thiamin monophosphate. Thiamin diphosphate + H2O <=> Thiamin monophosphate + Orthophosphate (R00615, EC 3.6.1.-). Catalysed by ribosome biogenesis GTPase / thiamine phosphate phosphatase: rsgA.
* Thiamin diphosphate => Thiamin triphosphate. Thiamin diphosphate + ADP <=> Thiamin triphosphate + AMP (R11319, EC 2.7.4.3). Catalysed by adenylate kinase: ACIRUI_14760.
* D-Glyceraldehyde 3-phosphate + Pyruvate => 1-Deoxy-D-xylulose 5-phosphate. Pyruvate + D-Glyceraldehyde 3-phosphate <=> 1-Deoxy-D-xylulose 5-phosphate + CO2 (R05636, EC 2.2.1.7). Catalysed by 1-deoxy-D-xylulose-5-phosphate synthase: dxs (ACIRUI_03955), ACIRUI_10845.
* [Enzyme]-cysteine + L-Cysteine => [Enzyme]-S-sulfanylcysteine. [Enzyme]-cysteine + L-Cysteine <=> [Enzyme]-S-sulfanylcysteine + L-Alanine (R07460, EC 2.8.1.7). Catalysed by cysteine desulfurase: ACIRUI_04915, ACIRUI_06300, nifS (ACIRUI_13225).

Name of this pathway: Thiamine metabolism - Roseburia faecis
KEGG pathway rfc00730
Class: Metabolism > Metabolism of cofactors and vitamins

[Modules complete in this genome]
* Thiamine salvage pathway, HMP/HET => TMP (M00899)
